EMBL GEMs Nocardia asteroides NBRC 15531: Transport
Organism: Nocardia asteroides NBRC 15531
86 reactions and 74 genes.
The model file names no subsystems; reactions are grouped by the subsystem or pathway that their identifiers have in BiGG, VMH, KEGG or MetaCyc, so a group may be only a fragment of its pathway.

1. L arabinitol transport via passive diffusion (ABTt_1)
   L Arabinitol [extracellular space] <=> L Arabinitol [cytosol]

2. 4 aminobenzoate extracellular to cytosol (ABZtex)
   4-Aminobenzoate [extracellular space] <=> 4-Aminobenzoate [cytosol]

3. N-Acetyl-D-glucosamine transport via PEP:Pyr PTS (ACGApts)
   Phosphoenolpyruvate [cytosol] + N-Acetyl-D-glucosamine [extracellular space] => N-Acetyl-D-glucosamine 6-phosphate [cytosol] + Pyruvate [cytosol]
   Genes: ptsP [WP_019050159_1] and EL493_RS13095 [WP_019050160_1] and EL493_RS13100 [WP_022566318_1]

4. ACYSBMNt
   Acetyl-cystine-bimane [cytosol] <=> Acetyl-cystine-bimane [extracellular space]

5. Adenosine transport in via proton symport (ADNt2)
   Adenosine [extracellular space] + H+ [extracellular space] => Adenosine [cytosol] + H+ [cytosol]
   Genes: EL493_RS22395 [WP_019047574_1]

6. L-arabinose transport via proton symport (ARBt2r)
   L-Arabinose [extracellular space] + H+ [extracellular space] <=> L-Arabinose [cytosol] + H+ [cytosol]
   Genes: EL493_RS09355 [WP_019045351_1]

7. L asparagine reversible transport via proton symport (ASNt2r)
   L-Asparagine [extracellular space] + H+ [extracellular space] <=> L-Asparagine [cytosol] + H+ [cytosol]
   Genes: EL493_RS30170 [WP_019048921_1]

8. BMNt
   Bimane [cytosol] <=> Bimane [extracellular space]

9. R R  butanediol transport (BTDt_RR)
   R R 2 3 Butanediol [cytosol] <=> R R 2 3 Butanediol [extracellular space]

10. Butanesulfonate transport via ABC system (BUTSabc)
   ATP [cytosol] + H2O [cytosol] + Butanesulfonate [extracellular space] => ADP [cytosol] + H+ [cytosol] + Phosphate [cytosol] + Butanesulfonate [cytosol]
   Genes: EL493_RS18060 [WP_019046706_1] and EL493_RS18150 [WP_019046724_1] and EL493_RS01445 [WP_019049661_1]

11. Calcium efflux  via ABC system (CA2abc1), EC 3.6.3, 3.6.3.8
   ATP [cytosol] + Calcium [cytosol] + H2O [cytosol] => ADP [cytosol] + H+ [cytosol] + Phosphate [cytosol] + Calcium [extracellular space]
   Genes: EL493_RS18680 [WP_019046830_1]

12. Calcium transport inout via proton antiporter (CAt4)
   Calcium [cytosol] + H+ [extracellular space] <=> H+ [cytosol] + Calcium [extracellular space]
   Genes: EL493_RS09945 [WP_030204217_1]

13. Cadmium transport out via ABC system (CD2abc1), EC 3.6.3.46
   ATP [cytosol] + Cadmium [cytosol] + H2O [cytosol] => ADP [cytosol] + H+ [cytosol] + Phosphate [cytosol] + Cadmium [extracellular space]
   Genes: EL493_RS23875 [WP_019050327_1]

14. Choline transport via ABC system (CHLabc)
   ATP [cytosol] + H2O [cytosol] + Choline [extracellular space] => ADP [cytosol] + Choline [cytosol] + H+ [cytosol] + Phosphate [cytosol]
   Genes: (EL493_RS16745 [WP_019050536_1] and EL493_RS16750 [WP_019050537_1]) or (EL493_RS29860 [WP_019048859_1] and EL493_RS29865 [WP_019048860_1] and EL493_RS29870 [WP_030200931_1] and WP_081723093.1)

15. Citrate transport in via Mn complex (CITt11)
   Citrate [extracellular space] + H+ [extracellular space] + Mn2+ [extracellular space] => Citrate [cytosol] + H+ [cytosol] + Mn2+ [cytosol]

16. Chloride transport via proton antiport (2:1) (periplasm) (CLt3r_2)
   H+ [cytosol] + 2 Chloride [extracellular space] <=> 2 Chloride [cytosol] + H+ [extracellular space]

17. Cobalt (Co+2) transport via diffusion (extracellular to cytoplasm) (COBALTt5)
   Co2+ [cytosol] <=> Co2+ [extracellular space]
   Genes: EL493_RS29900 [WP_030200937_1]

18. L-carnitine transport via ABC system (CRNabc)
   ATP [cytosol] + H2O [cytosol] + L-Carnitine [extracellular space] => ADP [cytosol] + L-Carnitine [cytosol] + H+ [cytosol] + Phosphate [cytosol]
   Genes: (EL493_RS16745 [WP_019050536_1] and EL493_RS16750 [WP_019050537_1]) or (EL493_RS29860 [WP_019048859_1] and EL493_RS29865 [WP_019048860_1] and EL493_RS29870 [WP_030200931_1] and WP_081723093.1)

19. Cytosine transport in via proton symport (CSNt2)
   Cytosine [extracellular space] + H+ [extracellular space] => Cytosine [cytosol] + H+ [cytosol]
   Genes: EL493_RS22395 [WP_019047574_1]

20. Cytidine transport in via proton symport (CYTDt2)
   Cytidine [extracellular space] + H+ [extracellular space] => Cytidine [cytosol] + H+ [cytosol]

21. Diacetyl transport out via proton antiport (DACTt3)
   H+ [extracellular space] + Diacetyl [cytosol] => H+ [cytosol] + Diacetyl [extracellular space]

22. D-alanine transport via proton symport (DALAt2r)
   D-Alanine [extracellular space] + H+ [extracellular space] <=> D-Alanine [cytosol] + H+ [cytosol]
   Genes: EL493_RS17870 [WP_019046667_1] or EL493_RS00740 [WP_019049520_1]

23. D-serine transport via proton symport (DSERt2)
   H+ [extracellular space] + D-Serine [extracellular space] <=> H+ [cytosol] + D-Serine [cytosol]
   Genes: EL493_RS17870 [WP_019046667_1]

24. Ethanolamine transport inout via proton symport (ETHAt6)
   Ethanolamine [extracellular space] + H+ [extracellular space] => Ethanolamine [cytosol] + H+ [cytosol]
   Genes: eat [WP_081723017_1]

25. Ethanesulfonate transport via ABC system (ETHSabc)
   ATP [cytosol] + H2O [cytosol] + Ethanesulfonate [extracellular space] => ADP [cytosol] + H+ [cytosol] + Phosphate [cytosol] + Ethanesulfonate [cytosol]
   Genes: EL493_RS18060 [WP_019046706_1] and EL493_RS18150 [WP_019046724_1] and EL493_RS01445 [WP_019049661_1]

26. Iron (II) transport via ABC system (FE2abc)
   ATP [cytosol] + H2O [cytosol] + Fe2+ [extracellular space] => ADP [cytosol] + Fe2+ [cytosol] + H+ [cytosol] + Phosphate [cytosol]
   Genes: obgE [WP_022567182_1] or (EL493_RS07735 [WP_019045035_1] and EL493_RS07740 [WP_019045036_1])

27. Iron (III) transport via ABC system (FE3abc), EC 3.6.3.30
   ATP [cytosol] + H2O [cytosol] + Fe3+ [extracellular space] => ADP [cytosol] + Fe3+ [cytosol] + H+ [cytosol] + Phosphate [cytosol]
   Genes: EL493_RS07735 [WP_019045035_1] and EL493_RS07740 [WP_019045036_1]

28. Ferric iron uptake, plasma membrane (FE3t)
   Fe3+ [extracellular space] => Fe3+ [cytosol]
   Genes: EL493_RS23735 [WP_019050297_1]

29. Folate transport via proton simport (FOLt)
   H+ [extracellular space] + Folate [extracellular space] <=> H+ [cytosol] + Folate [cytosol]

30. Formate transport in via proton symport (FORt2)
   Formate [extracellular space] + H+ [extracellular space] => Formate [cytosol] + H+ [cytosol]
   Genes: EL493_RS00065 [WP_019049387_1]

31. D-fructose transport via PEP:Pyr PTS (FRUpts)
   Phosphoenolpyruvate [cytosol] + D-Fructose [extracellular space] => D-Fructose 1-phosphate [cytosol] + Pyruvate [cytosol]
   Genes: (EL493_RS28475 [WP_019048593_1] and ptsP [WP_019050159_1]) or (EL493_RS28475 [WP_019048593_1] and ptsP [WP_019050159_1] and EL493_RS13095 [WP_019050160_1])

32. D-fructose transport in via proton symport (periplasm) (FRUt3)
   D-Fructose [periplasm] + H+ [periplasm] => D-Fructose [cytosol] + H+ [cytosol]
   Genes: EL493_RS20060 [WP_036835921_1]

33. Fumarate reversible transport via symport (FUMt2r)
   Fumarate [extracellular space] + H+ [extracellular space] <=> Fumarate [cytosol] + H+ [cytosol]
   Genes: EL493_RS29450 [WP_019048777_1]

34. D galactose transport in via proton symport (GALt2)
   D-Galactose [extracellular space] + H+ [extracellular space] => D-Galactose [cytosol] + H+ [cytosol]
   Genes: EL493_RS09355 [WP_019045351_1]

35. D-glucosamine transport via PEP:Pyr PTS (GAMpts)
   Phosphoenolpyruvate [cytosol] + D-Glucosamine [extracellular space] => D-Glucosamine 6-phosphate [cytosol] + Pyruvate [cytosol]
   Genes: ptsP [WP_019050159_1] and EL493_RS13095 [WP_019050160_1] and EL493_RS13100 [WP_022566318_1]

36. D-glucose transport via ABC system (GLCabc), EC 3.6.3.17
   ATP [cytosol] + H2O [cytosol] + D-Glucose [extracellular space] => ADP [cytosol] + D-Glucose [cytosol] + H+ [cytosol] + Phosphate [cytosol]
   Genes: EL493_RS22785 [WP_019047651_1] and EL493_RS03000 [WP_019049973_1] and EL493_RS03005 [WP_030201539_1]

37. D gluconate transport via proton symport (GLCNt2ir)
   H+ [extracellular space] + D Gluconate [extracellular space] => H+ [cytosol] + D Gluconate [cytosol]
   Genes: EL493_RS15090 [WP_019046458_1]

38. D-gluconate transport via proton symport, reversible (GLCNt2r)
   D-Gluconate [extracellular space] + H+ [extracellular space] <=> D-Gluconate [cytosol] + H+ [cytosol]
   Genes: EL493_RS15090 [WP_019046458_1]

39. D-glucose transport via PEP:Pyr PTS (GLCpts)
   Phosphoenolpyruvate [cytosol] + D-Glucose [extracellular space] => D-Glucose 6-phosphate [cytosol] + Pyruvate [cytosol]
   Genes: (EL493_RS13105 [WP_019050162_1] and EL493_RS13110 [WP_019050163_1]) or (EL493_RS13110 [WP_019050163_1] and EL493_RS13100 [WP_022566318_1]) or (ptsP [WP_019050159_1] and EL493_RS13095 [WP_019050160_1] and EL493_RS13105 [WP_019050162_1])

40. L-glutamine transport via ABC system (GLNabc), EC 3.6.3.21
   ATP [cytosol] + H2O [cytosol] + L-Glutamine [extracellular space] => ADP [cytosol] + L-Glutamine [cytosol] + H+ [cytosol] + Phosphate [cytosol]
   Genes: EL493_RS14615 [WP_019046361_1] and EL493_RS14725 [WP_019046382_1] and WP_036836669.1

41. L-glutamate transport via ABC system (GLUabc), EC 3.6.3.21
   ATP [cytosol] + H2O [cytosol] + L-Glutamate [extracellular space] => ADP [cytosol] + L-Glutamate [cytosol] + H+ [cytosol] + Phosphate [cytosol]
   Genes: EL493_RS14720 [WP_019046381_1] and EL493_RS14725 [WP_019046382_1]

42. Glycine betaine transport via ABC system (GLYBabc)
   ATP [cytosol] + H2O [cytosol] + Glycine betaine [extracellular space] => ADP [cytosol] + Glycine betaine [cytosol] + H+ [cytosol] + Phosphate [cytosol]
   Genes: (EL493_RS16745 [WP_019050536_1] and EL493_RS16750 [WP_019050537_1]) or (EL493_RS29860 [WP_019048859_1] and EL493_RS29865 [WP_019048860_1] and EL493_RS29870 [WP_030200931_1] and WP_081723093.1)

43. Glycine betaine transport via proton symport, reversible (GLYBt2r)
   Glycine betaine [extracellular space] + H+ [extracellular space] <=> Glycine betaine [cytosol] + H+ [cytosol]
   Genes: EL493_RS23930 [WP_019050337_1]

44. Sn-Glycerol 3-phosphate transport via ABC system (GLYC3Pabc), EC 3.6.3.20
   ATP [cytosol] + H2O [cytosol] + Glycerol 3-phosphate [extracellular space] => ADP [cytosol] + Glycerol 3-phosphate [cytosol] + H+ [cytosol] + Phosphate [cytosol]
   Genes: EL493_RS03565 [WP_019050086_1] and EL493_RS03570 [WP_019050087_1] and EL493_RS03575 [WP_019050088_1] and EL493_RS03560 [WP_081723042_1]

45. Hexadecanoate transport via proton symport (HDCAt2pp)
   H+ [periplasm] + Hexadecanoate (n-C16:0) [periplasm] => H+ [cytosol] + Hexadecanoate (n-C16:0) [cytosol]
   Genes: EL493_RS14635 [WP_019046365_1]

46. Hexanesulfonate transport via ABC system (HEXSabc)
   ATP [cytosol] + H2O [cytosol] + Hexanesulfonate [extracellular space] => ADP [cytosol] + H+ [cytosol] + Phosphate [cytosol] + Hexanesulfonate [cytosol]
   Genes: EL493_RS18060 [WP_019046706_1] and EL493_RS18150 [WP_019046724_1] and EL493_RS01445 [WP_019049661_1]

47. Mercury transport (HGt)
   Hg2+ [extracellular space] <=> Hg2+ [cytosol]
   Genes: EL493_RS31100 [WP_019049184_1]

48. Inosine transport in via proton symport (INSt2)
   H+ [extracellular space] + Inosine [extracellular space] => H+ [cytosol] + Inosine [cytosol]
   Genes: EL493_RS22395 [WP_019047574_1]

49. Inositol transport in via proton symport (INSTt2)
   H+ [extracellular space] + Myo-Inositol [extracellular space] <=> H+ [cytosol] + Myo-Inositol [cytosol]
   Genes: EL493_RS15550 [WP_019046550_1]

50. Isethionate transport via ABC system (ISTNTabc)
   ATP [cytosol] + H2O [cytosol] + Isethionate [extracellular space] => ADP [cytosol] + H+ [cytosol] + Phosphate [cytosol] + Isethionate [cytosol]
   Genes: EL493_RS18060 [WP_019046706_1] and EL493_RS18150 [WP_019046724_1] and EL493_RS01445 [WP_019049661_1]

51. L-leucine transport in via sodium symport (LEUt4rpp)
   L-Leucine [periplasm] + Sodium [periplasm] <=> L-Leucine [cytosol] + Sodium [cytosol]

52. L LACt3 (L_LACt3)
   L-Lactate [cytosol] + H+ [extracellular space] => H+ [cytosol] + L-Lactate [extracellular space]
   Genes: EL493_RS05785 [WP_019044660_1]

53. L lysine transport out via proton antiport reversible (LYSt3r)
   L-Lysine [cytosol] + H+ [extracellular space] => H+ [cytosol] + L-Lysine [extracellular space]
   Genes: EL493_RS07020 [WP_030200580_1]

54. L malate reversible transport via proton symport (MALt2r)
   H+ [extracellular space] + L-Malate [extracellular space] <=> H+ [cytosol] + L-Malate [cytosol]
   Genes: EL493_RS29450 [WP_019048777_1]

55. Maltose transport via ABC system (MALTabc), EC 3.6.3.19
   ATP [cytosol] + H2O [cytosol] + Maltose [extracellular space] => ADP [cytosol] + H+ [cytosol] + Maltose [cytosol] + Phosphate [cytosol]
   Genes: EL493_RS22785 [WP_019047651_1] and EL493_RS03000 [WP_019049973_1] and EL493_RS03005 [WP_030201539_1]

56. MALTHPabc
   ATP [cytosol] + H2O [cytosol] + Maltoheptaose [extracellular space] => ADP [cytosol] + H+ [cytosol] + Maltoheptaose [cytosol] + Phosphate [cytosol]
   Genes: EL493_RS22785 [WP_019047651_1] and EL493_RS03000 [WP_019049973_1] and EL493_RS03005 [WP_030201539_1]

57. D-mannose transport via PEP:Pyr PTS (MANpts)
   Phosphoenolpyruvate [cytosol] + D-Mannose [extracellular space] => D-Mannose 6-phosphate [cytosol] + Pyruvate [cytosol]
   Genes: EL493_RS28475 [WP_019048593_1] and ptsP [WP_019050159_1] and EL493_RS13095 [WP_019050160_1]

58. L-methionine transport via ABC system (METabc)
   ATP [cytosol] + H2O [cytosol] + L-Methionine [extracellular space] => ADP [cytosol] + H+ [cytosol] + L-Methionine [cytosol] + Phosphate [cytosol]
   Genes: EL493_RS24175 [WP_019047737_1] and EL493_RS24180 [WP_019047738_1] and EL493_RS24185 [WP_019047739_1]

59. Magnesium transport in/out via permease (no H+) (MGt5)
   Magnesium [extracellular space] => Magnesium [cytosol]
   Genes: mgtE [WP_019048446_1] or EL493_RS29900 [WP_030200937_1]

60. Methanesulfonate transport via ABC system (MSO3abc)
   ATP [cytosol] + H2O [cytosol] + Methanesulfonate [extracellular space] => ADP [cytosol] + H+ [cytosol] + Methanesulfonate [cytosol] + Phosphate [cytosol]
   Genes: EL493_RS18060 [WP_019046706_1] and EL493_RS18150 [WP_019046724_1] and EL493_RS01445 [WP_019049661_1]

61. Sodium proton antiporter (H:NA is 2) (NAt3_2)
   Sodium [cytosol] + 2 H+ [extracellular space] => 2 H+ [cytosol] + Sodium [extracellular space]
   Genes: nhaA [WP_019044579_1]

62. Nitrate transport in via nitrite antiport (NO3t7)
   Nitrite [cytosol] + Nitrate [extracellular space] => Nitrate [cytosol] + Nitrite [extracellular space]
   Genes: WP_051719413.1

63. O-antigen unit (O5) translocase (OAO5t3pp)
   H+ [periplasm] + Undecaprenyl diphosphate galactose-rhamnose-mannose-abequose-acetyl [cytosol] => H+ [cytosol] + Undecaprenyl diphosphate galactose-rhamnose-mannose-abequose-acetyl [periplasm]

64. O-antigen unit (O5) translocase (OAO5t3ex)
   Undecaprenyl diphosphate galactose-rhamnose-mannose-abequose-acetyl [periplasm] => Undecaprenyl diphosphate galactose-rhamnose-mannose-abequose-acetyl [extracellular space]

65. Pdima translocase (PDIMAT)
   Phthiocerol dimycocerosate A (Mtb) [cytosol] => Phthiocerol dimycocerosate A (Mtb) [extracellular space]
   Genes: EL493_RS19155 [WP_019046928_1]

66. Phosphate transport via ABC system (PIabc), EC 3.6.3.27
   ATP [cytosol] + H2O [cytosol] + Phosphate [extracellular space] => ADP [cytosol] + H+ [cytosol] + 2 Phosphate [cytosol]
   Genes: pstB [WP_019044864_1]

67. L-proline transport via ABC system (PROabc)
   ATP [cytosol] + H2O [cytosol] + L-Proline [extracellular space] => ADP [cytosol] + H+ [cytosol] + Phosphate [cytosol] + L-Proline [cytosol]
   Genes: (EL493_RS16745 [WP_019050536_1] and EL493_RS16750 [WP_019050537_1]) or (EL493_RS29860 [WP_019048859_1] and EL493_RS29865 [WP_019048860_1] and EL493_RS29870 [WP_030200931_1] and WP_081723093.1)

68. D-ribose transport via ABC system (RIBabc), EC 3.6.3.17
   ATP [cytosol] + H2O [cytosol] + D-Ribose [extracellular space] => ADP [cytosol] + H+ [cytosol] + Phosphate [cytosol] + D-Ribose [cytosol]
   Genes: EL493_RS22785 [WP_019047651_1] and EL493_RS03000 [WP_019049973_1] and EL493_RS03005 [WP_030201539_1]

69. L serine reversible transport via proton symport (SERt2r)
   H+ [extracellular space] + L-Serine [extracellular space] <=> H+ [cytosol] + L-Serine [cytosol]
   Genes: EL493_RS17870 [WP_019046667_1]

70. Sulfate transport in via proton symport (SO4t2)
   H+ [extracellular space] + Sulfate [extracellular space] => H+ [cytosol] + Sulfate [cytosol]
   Genes: EL493_RS18615 [WP_019046816_1] or EL493_RS16800 [WP_019050547_1]

71. Spermidine transport in via proton symport (SPMDt2pp)
   H+ [periplasm] + Spermidine [periplasm] => H+ [cytosol] + Spermidine [cytosol]

72. Sulfur diffusion (St)
   Sulfur [extracellular space] <=> Sulfur [cytosol]
   Genes: none (spontaneous)

73. Sulfoacetate transport via ABC system (SULAabc)
   ATP [cytosol] + H2O [cytosol] + Sulfoacetate [extracellular space] => ADP [cytosol] + H+ [cytosol] + Phosphate [cytosol] + Sulfoacetate [cytosol]
   Genes: EL493_RS18060 [WP_019046706_1] and EL493_RS18150 [WP_019046724_1] and EL493_RS01445 [WP_019049661_1]

74. Sulfate transport via ABC system (SULabc), EC 3.6.3.25
   ATP [cytosol] + H2O [cytosol] + Sulfate [extracellular space] => ADP [cytosol] + H+ [cytosol] + Phosphate [cytosol] + Sulfate [cytosol]
   Genes: EL493_RS10320 [WP_022567103_1] or (EL493_RS11820 [WP_019045830_1] and cysT [WP_019045831_1] and cysW [WP_019045832_1] and EL493_RS11835 [WP_019045833_1])

75. Taurine transport via ABC system (TAURabc), EC 3.6.3.36
   ATP [cytosol] + H2O [cytosol] + Taurine [extracellular space] => ADP [cytosol] + H+ [cytosol] + Phosphate [cytosol] + Taurine [cytosol]
   Genes: EL493_RS18060 [WP_019046706_1] and EL493_RS18150 [WP_019046724_1] and EL493_RS01445 [WP_019049661_1]

76. L threonine reversible transport via proton symport (THRt2r)
   H+ [extracellular space] + L-Threonine [extracellular space] <=> H+ [cytosol] + L-Threonine [cytosol]
   Genes: EL493_RS04965 [WP_019044496_1]

77. Trehalose  transport via ABC system (TREabc)
   ATP [cytosol] + H2O [cytosol] + Trehalose [extracellular space] => ADP [cytosol] + H+ [cytosol] + Phosphate [cytosol] + Trehalose [cytosol]
   Genes: EL493_RS22785 [WP_019047651_1] and EL493_RS03000 [WP_019049973_1] and EL493_RS03005 [WP_030201539_1]

78. Thiosulfate transport via ABC system (TSULabc), EC 3.6.3.25
   ATP [cytosol] + H2O [cytosol] + Thiosulfate [extracellular space] => ADP [cytosol] + H+ [cytosol] + Phosphate [cytosol] + Thiosulfate [cytosol]
   Genes: EL493_RS10320 [WP_022567103_1] or (EL493_RS11820 [WP_019045830_1] and cysT [WP_019045831_1] and cysW [WP_019045832_1] and EL493_RS11835 [WP_019045833_1])

79. Xanthine transport in via proton symport (XANt2)
   H+ [extracellular space] + Xanthine [extracellular space] => H+ [cytosol] + Xanthine [cytosol]
   Genes: EL493_RS09400 [WP_019045360_1]

80. Cadminum transport out via antiport (CD2t4)
   Cadmium [cytosol] + H+ [extracellular space] + Potassium [extracellular space] => H+ [cytosol] + Potassium [cytosol] + Cadmium [extracellular space]
   Genes: EL493_RS27885 [WP_022565493_1]

81. NAKtr
   Potassium [cytosol] + Sodium [extracellular space] => Sodium [cytosol] + Potassium [extracellular space]
   Genes: EL493_RS25415 [WP_019047983_1]

82. Potassium ABC transporter (Kabc), EC 3.6.3.12
   ATP [cytosol] + H2O [cytosol] + Potassium [extracellular space] => ADP [cytosol] + H+ [cytosol] + Potassium [cytosol] + Phosphate [cytosol]
   Genes: kdpA [WP_019048236_1] and kdpB [WP_019048237_1] and EL493_RS26720 [WP_019048238_1]

83. Zinc transport out via antiport (ZN2t4)
   Zinc [cytosol] + H+ [extracellular space] + Potassium [extracellular space] => H+ [cytosol] + Potassium [cytosol] + Zinc [extracellular space]
   Genes: EL493_RS27885 [WP_022565493_1]

84. Citrate transport in via Zn complex (CITt15)
   Citrate [extracellular space] + H+ [extracellular space] + Zinc [extracellular space] => Citrate [cytosol] + H+ [cytosol] + Zinc [cytosol]

85. Copper transport via ABC system (Cuabc), EC 3.6.3.4
   ATP [cytosol] + H2O [cytosol] + Cu2+ [extracellular space] => ADP [cytosol] + Cu2+ [cytosol] + H+ [cytosol] + Phosphate [cytosol]
   Genes: EL493_RS04340 [WP_019044373_1]

86. Copper export via ATPase (Cut1), EC 3.6.3.4
   ATP [cytosol] + Cu2+ [cytosol] + H2O [cytosol] => ADP [cytosol] + H+ [cytosol] + Phosphate [cytosol] + Cu2+ [extracellular space]
   Genes: EL493_RS04340 [WP_019044373_1] or WP_019050301.1